Organism: Cryobacterium roopkundense. Proteins placed by automatic annotation (unreviewed entries).

Other members. Genes: GY21_16335 (A0A099J1Z4)

Pathway: GDP-alpha-D-mannose biosynthesis (nucleotide-sugar biosynthesis) in Cryobacterium roopkundense.
